Organism: Coffea canephora
Source: MapMan bin assignment (PLAZA 5.0)

Carboxyltransferase subunit alpha (2):
Cc02_g37720, Cc06_g01720

BC-BCCP-BADC subcomplex (4):
Cc02_g05910, Cc04_g04000, Cc09_g03810, Cc11_g00510

MapMan bin: Lipid metabolism > fatty acid biosynthesis > acetyl-CoA carboxylation > polymeric acetyl-CoA carboxylase complex
Identifier: 5.1.3.2
Parent bin: Lipid metabolism > fatty acid biosynthesis > acetyl-CoA carboxylation
Child terms with annotated genes: Lipid metabolism > fatty acid biosynthesis > acetyl-CoA carboxylation > polymeric acetyl-CoA carboxylase complex > carboxyltransferase subunit alpha (2); Lipid metabolism > fatty acid biosynthesis > acetyl-CoA carboxylation > polymeric acetyl-CoA carboxylase complex > BC-BCCP-BADC subcomplex (4)
